Beta-alanine metabolism in Bacillus megaterium DSM319
Subsystem of AGORA2 Bacillus megaterium DSM319, a genome-scale metabolic model of Bacillus megaterium DSM319, version 2.01. It holds 4 reactions and 7 genes.

1. Aminobutyraldehyde Dehydrogenase (ABUTD), EC 1.2.1.-, 1.2.1.19, 1.2.1.3
   4-Aminobutanal + H2O + NAD+ => 4-Aminobutanoate + 2 H+ + NADH  (cytosol)
   Genes: (g.2568.peg.2938 or g.2568.peg.261 or g.2568.peg.1854 or g.2568.peg.1461 or g.2568.peg.1787) or g.2568.peg.3025
   Rhea 19108; KEGG R02549; MetaNetX MNXR95191

2. 4-Aminobutyraldehyde:nad[c]+ oxidoreductase (ABUTR), EC 1.2.1.3
   4-Aminobutanal + H2O + NADP+ <=> 4-Aminobutanoate + 2 H+ + NADPH  (cytosol)
   Genes: g.2568.peg.261 or g.2568.peg.2938 or g.2568.peg.1854 or g.2568.peg.1461 or g.2568.peg.1787
   MetaNetX MNXR14923

3. Aspartate 1-Decarboxylase (ASP1DC), EC 4.1.1.11, 4.1.1.15
   L-aspartate + H+ => beta-alanine + CO2  (cytosol)
   Genes: 592022.4.1300.peg
   Rhea 19500; KEGG R00489; MetaNetX MNXR96077

4. Beta-Aminopropion Aldehyde:NAD+ Oxidoreductase (BAMPPALDOX)
   beta-Aminopropion aldehyde + H2O + NAD+ => beta-alanine + 2 H+ + NADH  (cytosol)
   Genes: g.2568.peg.1787 or g.2568.peg.1461 or g.2568.peg.1854 or g.2568.peg.2938 or g.2568.peg.261
   MetaNetX MNXR95891

Genes: g.2568.peg.2938, g.2568.peg.261, g.2568.peg.1854, g.2568.peg.1461, g.2568.peg.1787, g.2568.peg.3025, 592022.4.1300.peg